(S)-3-hydroxy-3-methylglutaryl-CoA degradation in Mus caroli

Class: Metabolic intermediate metabolism. Proteins placed by automatic annotation (unreviewed entries).

Sub-pathway: acetoacetate from (S)-3-hydroxy-3-methylglutaryl-CoA
Step 1 of 1: hydroxymethylglutaryl-CoA lyase (EC 4.1.3.4). Genes: Hmgcl (A0A6P5PLL8), Hmgcll1 (A0A6P5Q748)
  (3S)-3-hydroxy-3-methylglutaryl-CoA = acetoacetate + acetyl-CoA [RHEA:24404]
